Organism: Spongiactinospora gelatinilytica. Proteins placed by automatic annotation (unreviewed entries).

Sub-pathway: XMP from IMP
Step 1 of 1: IMP dehydrogenase (EC 1.1.1.205). Genes: guaB (C1I98_01640, A0A2W2J3Q3)
  IMP + NAD(+) + H2O = XMP + NADH + H(+) [RHEA:11708]

Pathway: XMP biosynthesis via de novo pathway (purine metabolism) in Spongiactinospora gelatinilytica.
